# Biosynthesis of various plant secondary metabolites - Hungatella hathewayi
KEGG pathway hhj00999
Organism: Hungatella hathewayi (Prokaryotes > Bacteria > Clostridia > Hungatella)
Projected from a reference pathway through KEGG orthologs, so not all of it need apply to this organism.
Class: Metabolism > Biosynthesis of other secondary metabolites

## Reactions
- L-Methionine => S-Adenosyl-L-methionine. Orthophosphate + Diphosphate + S-Adenosyl-L-methionine <=> ATP + L-Methionine + H2O (R00177, EC 2.5.1.6). Catalysed by S-adenosylmethionine synthetase: metK (NQ487_28945).
- cis-beta-D-Glucosyl-2-hydroxycinnamate => cis-2-Hydroxycinnamate. cis-beta-D-Glucosyl-2-hydroxycinnamate + H2O <=> cis-2-Hydroxycinnamate + D-Glucose (R04998, EC 3.2.1.21). Catalysed by beta-glucosidase: NQ487_29065, NQ487_30155, NQ487_18995, NQ487_23215; beta-glucosidase: NQ487_07570, NQ487_20885, NQ487_22030.
